Pathway: Phenylalanine metabolism - Pyrococcus kukulkanii
KEGG pathway pyc00360
Organism: Pyrococcus kukulkanii (Prokaryotes > Archaea > Methanobacteriota > Pyrococcus)
Genes are placed on KEGG's reference pathway by orthology. The organism may not use every step.
Only part of this genome's gene assignments is listed here.
Class: Metabolism > Amino acid metabolism

Reactions
- Phenylpyruvate <=> L-Phenylalanine. L-Phenylalanine + 2-Oxoglutarate <=> Phenylpyruvate + L-Glutamate (R00694, EC 2.6.1.1). Catalysed by aspartate aminotransferase: TQ32_03330.
